Organism: Kribbella sandramycini. Proteins placed by automatic annotation (unreviewed entries).

Sub-pathway: L-tryptophan from chorismate
Step 1 of 5: anthranilate synthase (EC 4.1.3.27). Genes: trpE (HPO96_00235, A0A7Y4KTX9)
  chorismate + L-glutamine = anthranilate + pyruvate + L-glutamate + H(+) [RHEA:21732]
Step 2 of 5: anthranilate phosphoribosyltransferase (EC 2.4.2.18). Genes: trpD (HPO96_01575, A0A7Y4KUG0)
  N-(5-phospho-beta-D-ribosyl)anthranilate + diphosphate = 5-phospho-alpha-D-ribose 1-diphosphate + anthranilate [RHEA:11768]
Step 4 of 5: indole-3-glycerol-phosphate synthase (EC 4.1.1.48). Genes: trpC (HPO96_00220, A0A7Y4NY10)
  1-(2-carboxyphenylamino)-1-deoxy-D-ribulose 5-phosphate + H(+) = (1S,2R)-1-C-(indol-3-yl)glycerol 3-phosphate + CO2 + H2O [RHEA:23476]
Step 5 of 5: tryptophan synthase (EC 4.2.1.20). Genes: trpA (HPO96_00210, A0A7Y4NXE8), trpB (HPO96_00215, A0A7Y4NY75), trpB (HPO96_19360, A0A7Y4P1S1)
  (1S,2R)-1-C-(indol-3-yl)glycerol 3-phosphate + L-serine = D-glyceraldehyde 3-phosphate + L-tryptophan + H2O [RHEA:10532]

Pathway: L-tryptophan biosynthesis (amino-acid biosynthesis) in Kribbella sandramycini.
